L-phenylalanine degradation in Vibrio xiamenensis

Class: Amino-acid degradation. Proteins placed by automatic annotation (unreviewed entries).

Sub-pathway: acetoacetate and fumarate from L-phenylalanine
Step 1 of 6: phenylalanine 4-monooxygenase (EC 1.14.16.1). Genes: SAMN04488136_109120 (A0A1G8A3I3)
  (6R)-L-erythro-5,6,7,8-tetrahydrobiopterin + L-phenylalanine + O2 = (4aS,6R)-4a-hydroxy-L-erythro-5,6,7,8-tetrahydrobiopterin + L-tyrosine [RHEA:20273]
